# External stimuli response > pathogen > defense mechanisms > defensin activities > defensin (PDF2)

Organism: Ceratophyllum demersum
Source: MapMan bin assignment (PLAZA 5.0)

Genes assigned to this bin (5):
CDE04G3327, CDE04G2690, CDE07G0627, CDE04G3606, CDE04G2371

Identifier: 26.9.3.2.2
Parent bin: External stimuli response > pathogen > defense mechanisms > defensin activities
